Organism: Ligilactobacillus equi DPC 6820. Proteins placed by automatic annotation (unreviewed entries).

Other members. Genes: LEQ_0288c (V7I0W2)

Pathway: L-methionine biosynthesis via salvage pathway (amino-acid biosynthesis) in Ligilactobacillus equi DPC 6820.
